EMBL GEMs Mycobacterium parmense DSM 44553: Lysine metabolism
Organism: Mycobacterium parmense DSM 44553
6 reactions and 4 genes.
The model file names no subsystems; reactions are grouped by the subsystem or pathway that their identifiers have in BiGG, VMH, KEGG or MetaCyc, so a group may be only a fragment of its pathway.

1. Lysine oxygenase (LYSMO), EC 1.13.12.2
   L-Lysine + O2 => CO2 + H+ + H2O + 5-Aminopentanamide  (cytosol)
   Genes: WP_085267877.1

2. APENTAMAH, EC 3.5.1.30
   H2O + 5-Aminopentanamide => 5-Aminopentanoate + Ammonia  (cytosol)

3. 5-aminopentanoate:2-oxoglutarate aminotransferase (APTNAT), EC 2.6.1.48
   2-Oxoglutarate + 5-Aminopentanoate <=> L-Glutamate + 5-Oxopentanoate  (cytosol)

4. Glutarate-semialdehyde:NAD+ oxidoreductase (OXPTNDH), EC 1.2.1.20
   H2O + NAD+ + 5-Oxopentanoate => 2 H+ + NADH + Glutarate  (cytosol)
   Genes: WP_085268451.1 or WP_085271099.1

5. Glutaryl-CoA synthetase (GLCOAS), EC 6.2.1.6
   ATP + CoA + Glutarate => ADP + Phosphate + Glutaryl-CoA  (cytosol)

6. Glutaryl-CoA dehydrogenase (citosol) (GLUTCOADHc), EC 1.3.99.7
   FAD + H+ + Glutaryl-CoA => Crotonoyl-CoA + CO2 + FADH2  (cytosol)
   Genes: WP_085271703.1

Genes: WP_085271703.1, WP_085267877.1, WP_085268451.1, WP_085271099.1